Pyridoxine 5'-phosphate biosynthesis in Brucella anthropi ATCC 49188

Class: Cofactor biosynthesis. Proteins placed by automatic annotation (unreviewed entries).

Sub-pathway: pyridoxine 5'-phosphate from D-erythrose 4-phosphate
Step 4 of 5: 4-hydroxythreonine-4-phosphate dehydrogenase (EC 1.1.1.262). Genes: pdxA (Oant_2605, A6X264)
  4-(phosphooxy)-L-threonine + NAD(+) = 3-amino-2-oxopropyl phosphate + CO2 + NADH [RHEA:32275]
